Pectin degradation in Chitinophaga agri

Class: Glycan metabolism. Proteins placed by automatic annotation (unreviewed entries).

Sub-pathway: 2-dehydro-3-deoxy-D-gluconate from pectin
Step 1 of 5: pectinesterase (EC 3.1.1.11). Genes: GWR21_28140 (A0A6B9ZMY0), GWR21_24485 (A0A6B9ZPL2)
  [(1->4)-alpha-D-galacturonosyl methyl ester](n) + n H2O = [(1->4)-alpha-D-galacturonosyl](n) + n methanol + n H(+) [RHEA:22380]
Step 4 of 5: 5-dehydro-4-deoxy-D-glucuronate isomerase (EC 5.3.1.17). Genes: kduI (GWR21_13490, A0A6B9ZDX8)
  5-dehydro-4-deoxy-D-glucuronate = 3-deoxy-D-glycero-2,5-hexodiulosonate [RHEA:23896]
